Spermidine biosynthesis in Actinomycetospora corticicola

Class: Amine and polyamine biosynthesis. Proteins placed by automatic annotation (unreviewed entries).

Sub-pathway: spermidine from putrescine
Step 1 of 1: spermidine synthase (EC 2.5.1.16). Genes: speH (BJ983_005663, A0A7Y9J8X2)
  S-adenosyl 3-(methylsulfanyl)propylamine + putrescine = S-methyl-5'-thioadenosine + spermidine + H(+) [RHEA:12721]
